Lelliottia_amnigena_S37_bc37_testmultiplegenomes (TheMEMOLab/SalmonMicrobialGenomeAtlas_SMGA): Nucleotide salvage pathway
Organism: Lelliottia amnigena
4 reactions and 7 genes.

reaction | equation | compartment | EC | gene rule | PMID
Adenine Phosphoribosyltransferase | Adenine + 5-Phospho-alpha-D-ribose 1-diphosphate → AMP + Diphosphate | cytosol | 2.4.2.7, 2.4.2.8 | Lelliottia_amnigena_S37_bc37__testmultiplegenomes.RAST.CDS.268 | -
Guanine Phosphoribosyltransferase | Guanine + 5-Phospho-alpha-D-ribose 1-diphosphate → GMP + Diphosphate | cytosol | 2.4.2.22, 2.4.2.7, 2.4.2.8 | (Lelliottia_amnigena_S37_bc37__testmultiplegenomes.RAST.CDS.643 or Lelliottia_amnigena_S37_bc37__testmultiplegenomes.RAST.CDS.644) or Lelliottia_amnigena_S37_bc37__testmultiplegenomes.RAST.CDS.498 | -
Hypoxanthine Phosphoribosyltransferase (Hypoxanthine) | Hypoxanthine + 5-Phospho-alpha-D-ribose 1-diphosphate → IMP + Diphosphate | cytosol | 2.4.2.8 | Lelliottia_amnigena_S37_bc37__testmultiplegenomes.RAST.CDS.644 or Lelliottia_amnigena_S37_bc37__testmultiplegenomes.RAST.CDS.643 | -
uracil phosphoribosyltransferase | 5-Phospho-alpha-D-ribose 1-diphosphate + uracil → Diphosphate + UMP | cytosol | 2.4.2.9 | Lelliottia_amnigena_S37_bc37__testmultiplegenomes.RAST.CDS.5235 or Lelliottia_amnigena_S37_bc37__testmultiplegenomes.RAST.CDS.5236 or Lelliottia_amnigena_S37_bc37__testmultiplegenomes.RAST.CDS.5234 | -